N(7)-methylguanine-tRNA biosynthesis in Mitsuokella multacida DSM 20544

Class: tRNA modification. Proteins placed by automatic annotation (unreviewed entries).

Member: tRNA (guanine(46)-N(7))-methyltransferase (EC 2.1.1.33). Genes: trmB (MITSMUL_04526, C9KMT4)
  guanosine(46) in tRNA + S-adenosyl-L-methionine = N(7)-methylguanosine(46) in tRNA + S-adenosyl-L-homocysteine [RHEA:42708]
